Polypeptide chain elongation in Sporothrix schenckii ATCC 58251

Class: Protein biosynthesis. Proteins placed by automatic annotation (unreviewed entries).

Member. Genes: HMPREF1624_02378 (U7PZV1)
  ATP + H2O = ADP + phosphate + H(+) [RHEA:13065]
Other members. Genes: MEF1 (HMPREF1624_03099, U7PZ18)
